Cytoskeleton organisation > actin and tubulin folding > post-CCT Tubulin folding pathway > TFC tubulin folding cofactors > cofactor (TFC-D)
Asparagus officinalis, MapMan bin assignment (PLAZA 5.0)

Identifier: 20.3.3.1.4
Parent bin: Cytoskeleton organisation > actin and tubulin folding > post-CCT Tubulin folding pathway > TFC tubulin folding cofactors

Genes assigned to this bin (2):
- evm.TU.AsparagusV1_10.275.V1.1
- evm.TU.AsparagusV1_10.276.V1.1
